Lysine degradation - Eucalyptus grandis (rose gum)
KEGG pathway egr00310
Organism: Eucalyptus grandis (rose gum) (Eukaryotes > Plants > Eudicots > Myrtle family)
Projected from a reference pathway through KEGG orthologs, so not all of it need apply to this organism.
Class: Metabolism > Amino acid metabolism

Reactions
* Crotonoyl-CoA => (S)-3-Hydroxybutanoyl-CoA. (S)-3-Hydroxybutanoyl-CoA <=> Crotonoyl-CoA + H2O (R03026, EC 4.2.1.17). Catalysed by enoyl-CoA hydratase: 104452421.
* Acetoacetyl-CoA => Acetyl-CoA. 2 Acetyl-CoA <=> CoA + Acetoacetyl-CoA (R00238, EC 2.3.1.9). Catalysed by acetyl-CoA C-acetyltransferase: 104456583, 104428137.
* L-Lysine => N6-(L-1,3-Dicarboxypropyl)-L-lysine. N6-(L-1,3-Dicarboxypropyl)-L-lysine + NADP+ + H2O <=> L-Lysine + 2-Oxoglutarate + NADPH + H+ (R00716, EC 1.5.1.8). Catalysed by alpha-aminoadipic semialdehyde synthase: 104437949.
* N6-(L-1,3-Dicarboxypropyl)-L-lysine <=> L-2-Aminoadipate 6-semialdehyde. N6-(L-1,3-Dicarboxypropyl)-L-lysine + NAD+ + H2O <=> L-Glutamate + L-2-Aminoadipate 6-semialdehyde + NADH + H+ (R02313, EC 1.5.1.9). Catalysed by alpha-aminoadipic semialdehyde synthase: 104437949.
* L-2-Aminoadipate 6-semialdehyde => L-2-Aminoadipate. L-2-Aminoadipate 6-semialdehyde + NAD+ + H2O <=> L-2-Aminoadipate + NADH + H+ (R03102, EC 1.2.1.31). Catalysed by aldehyde dehydrogenase family 7 member A1: 104450978.
* L-2-Aminoadipate 6-semialdehyde => L-2-Aminoadipate. L-2-Aminoadipate 6-semialdehyde + NADP+ + H2O <=> L-2-Aminoadipate + NADPH + H+ (R03103, EC 1.2.1.31). Catalysed by aldehyde dehydrogenase family 7 member A1: 104450978.
* [Dihydrolipoyllysine-residue succinyltransferase] S-glutaryldihydrolipoyllysine => Glutaryl-CoA. Glutaryl-CoA + Enzyme N6-(dihydrolipoyl)lysine <=> CoA + [Dihydrolipoyllysine-residue succinyltransferase] S-glutaryldihydrolipoyllysine (R02571, EC 2.3.1.61). Catalysed by 2-oxoglutarate dehydrogenase E2 component (dihydrolipoamide succinyltransferase): 104441560.
* Enzyme N6-(dihydrolipoyl)lysine => Enzyme N6-(lipoyl)lysine. Enzyme N6-(dihydrolipoyl)lysine + NAD+ <=> Enzyme N6-(lipoyl)lysine + NADH + H+ (R07618, EC 1.8.1.4). Catalysed by dihydrolipoyl dehydrogenase: 104450230, 104415266.
* L-Pipecolate => (S)-2,3,4,5-Tetrahydropyridine-2-carboxylate. L-Pipecolate + Oxygen <=> (S)-2,3,4,5-Tetrahydropyridine-2-carboxylate + Hydrogen peroxide (R02204, EC 1.5.3.7). Catalysed by sarcosine oxidase / L-pipecolate oxidase: 104438385, 104438387, 104438386, 120292246.
* Protein lysine => Protein N6-methyl-L-lysine. Protein lysine + S-Adenosyl-L-methionine <=> Protein N6-methyl-L-lysine + S-Adenosyl-L-homocysteine (R03875, EC 2.1.1.354, 2.1.1.355, 2.1.1.356, 2.1.1.357, 2.1.1.368, 2.1.1.369, 2.1.1.60). Catalysed by [histone H3]-lysine9 N-trimethyltransferase EHMT: 104443628, 104456069, 104414410, 104455565, 120287219; [histone H3]-lysine4/36 N-trimethyltransferase SMYD: 104452730; [histone H3]-lysine27 N-trimethyltransferase EZH2: 104456681; [histone H3]-lysine36 N-dimethyltransferase SETMAR: 104443235; calmodulin-lysine N-methyltransferase: 104419649; [histone H3]-lysine4 N-trimethyltransferase ATXR3: 104439969; [histone H3]-lysine9 N-dimethyltransferase: 104454490; [histone H3]-lysine27 N-methyltransferase: 104437619, 104415871.
* Protein N6-methyl-L-lysine => Protein N6,N6-dimethyl-L-lysine. S-Adenosyl-L-methionine + Protein N6-methyl-L-lysine <=> S-Adenosyl-L-homocysteine + Protein N6,N6-dimethyl-L-lysine (R04866, EC 2.1.1.354, 2.1.1.355, 2.1.1.356, 2.1.1.357, 2.1.1.368, 2.1.1.60). Catalysed by [histone H3]-lysine9 N-trimethyltransferase EHMT: 104443628, 104456069, 104414410, 104455565, 120287219; [histone H3]-lysine4/36 N-trimethyltransferase SMYD: 104452730; [histone H3]-lysine27 N-trimethyltransferase EZH2: 104456681; [histone H3]-lysine36 N-dimethyltransferase SETMAR: 104443235; calmodulin-lysine N-methyltransferase: 104419649; [histone H3]-lysine4 N-trimethyltransferase ATXR3: 104439969; [histone H3]-lysine9 N-dimethyltransferase: 104454490.
* Protein N6,N6-dimethyl-L-lysine => Protein N6,N6,N6-trimethyl-L-lysine. S-Adenosyl-L-methionine + Protein N6,N6-dimethyl-L-lysine <=> S-Adenosyl-L-homocysteine + Protein N6,N6,N6-trimethyl-L-lysine (R04867, EC 2.1.1.354, 2.1.1.355, 2.1.1.356, 2.1.1.60). Catalysed by [histone H3]-lysine9 N-trimethyltransferase EHMT: 104443628, 104456069, 104414410, 104455565, 120287219; [histone H3]-lysine4/36 N-trimethyltransferase SMYD: 104452730; [histone H3]-lysine27 N-trimethyltransferase EZH2: 104456681; calmodulin-lysine N-methyltransferase: 104419649; [histone H3]-lysine4 N-trimethyltransferase ATXR3: 104439969.
* 4-Trimethylammoniobutanal => 4-Trimethylammoniobutanoate. 4-Trimethylammoniobutanal + NAD+ + H2O <=> 4-Trimethylammoniobutanoate + NADH + H+ (R03283, EC 1.2.1.3). Catalysed by aldehyde dehydrogenase (NAD+): 104418507, 104433835, 104433839, 104433837, 104433549, 104421521, 104423292, 104415976, 104419280, 104419683, 104450515, 104419281, 104426277, 120290781; aldehyde dehydrogenase family 7 member A1: 104450978.

Compounds on the reference map, across all species
Acetyl-CoA; 2-Oxoglutarate; Glycine; Succinate; L-Lysine; Thiamin diphosphate; Butanoyl-CoA; Acetoacetate; 2-Oxoadipate; Acetoacetyl-CoA; L-Pipecolate; 5-Aminopentanoate; N6-(L-1,3-Dicarboxypropyl)-L-lysine; (S)-2,3,4,5-Tetrahydropyridine-2-carboxylate; Carnitine; Glutarate; Glutaryl-CoA; D-Lysine; Crotonoyl-CoA; L-2-Aminoadipate; 5-Aminopentanamide; (R)-2-Hydroxyglutarate; (3S)-3,6-Diaminohexanoate; (S)-3-Hydroxybutanoyl-CoA; 4-Trimethylammoniobutanal; 4-Trimethylammoniobutanoate; (3S,5S)-3,5-Diaminohexanoate; Procollagen 5-hydroxy-L-lysine; (3S)-3-Hydroxy-N6,N6,N6-trimethyl-L-lysine; Cadaverine; Protein lysine; N6-Acetyl-L-lysine; 5-Acetamidopentanoate; (S)-2-Hydroxyglutarate; 6-Amino-2-oxohexanoate; 5-Oxopentanoate; 5-Phosphooxy-L-lysine; (S)-5-Amino-3-oxohexanoic acid; N6,N6,N6-Trimethyl-L-lysine; D-Lysopine; L-2-Aminoadipate 6-semialdehyde; Delta1-Piperideine-2-carboxylate; 5-(D-Galactosyloxy)-L-lysine-procollagen; (2R,5S)-2,5-Diaminohexanoate; L-3-Aminobutyryl-CoA; Protein N6-methyl-L-lysine; Protein N6,N6-dimethyl-L-lysine; Protein N6,N6,N6-trimethyl-L-lysine; 6-Acetamido-2-oxohexanoate; 2-Amino-5-oxohexanoate; [Dihydrolipoyllysine-residue succinyltransferase] S-glutaryldihydrolipoyllysine; 5-Aminopentanal; Enzyme N6-(lipoyl)lysine; Enzyme N6-(dihydrolipoyl)lysine; L-Hydroxylysine; 4-Carboxy-1-hydroxybutyryl-ThPP

Related pathways
* Citrate cycle (TCA cycle); Lysine biosynthesis; Biotin metabolism
